Organism: Pseudomonas mucidolens. Proteins placed by automatic annotation (unreviewed entries).

Sub-pathway: D-glycero-alpha-D-manno-heptose 7-phosphate and D-glycero-beta-D-manno-heptose 7-phosphate from sedoheptulose 7-phosphate
Step 1 of 1: D-sedoheptulose-7-phosphate isomerase (EC 5.3.1.28). Genes: gmhA (SAMN05216202_0190, A0A1H2LPH5)
  2 D-sedoheptulose 7-phosphate = D-glycero-alpha-D-manno-heptose 7-phosphate + D-glycero-beta-D-manno-heptose 7-phosphate [RHEA:27489]

Pathway: D-glycero-D-manno-heptose 7-phosphate biosynthesis (carbohydrate biosynthesis) in Pseudomonas mucidolens.
